One subsystem of KBase model GCF_000265525.1, a genome-scale metabolic model of Thermococcus cleftensis: 4 reactions.
The model file names no subsystems; reactions are grouped by the subsystem or pathway that their identifiers have in BiGG, VMH, KEGG or MetaCyc, so a group may be only a fragment of its pathway.

- H2O + Tetradecenoyl-CoA → CoA + 2 H+ + tetradecenoate in the cytosol. fatty-acid-CoA thioesterase (tetradecenoate), no gene assigned.
- ATP + ACP + tetradecenoate → PPi + AMP + 2 H+ + Tetradecenoyl-ACP in the cytosol. acyl-[acyl-carrier-protein] synthetase  (n-C14:1) (EC 6.2.1.20), no gene assigned.
- H2O + Octadecenoyl-CoA → CoA + 2 H+ + octadecenoate in the cytosol. fatty-acid-CoA thioesterase (octadecenoate), no gene assigned.
- H2O + Hexadecenoyl-CoA → CoA + 2 H+ + hexadecenoate in the cytosol. fatty-acid-CoA thioesterase (hexadecenoate), no gene assigned.

Subsystem: Cell Envelope Biosynthesis